Pathway: plasmalogen biosynthetic pathway
Species: Chlorocebus sabaeus
Database: Rat Genome Database Pathway Ontology annotations
Description: Those metabolic reactions involved in the synthesis of plasmalogen.
Identifier: PW:0001877
Parent terms: is a plasmalogen metabolic pathway
Evidence codes: ISO sequence orthology

Genes annotated directly: ISO from SMPDB (5):
PLPP1, AGPAT1, GNPAT, CEPT1, AGPS
